Ligand: HBEGF
Organism: Gallus gallus
Protein name: Proheparin-binding EGF-like growth factor

Receptors in cell-cell communication lists:
1. CD44: listed by ConnectomeDB2025; inferred from the human pair; PMID 7532176
2. CD9: listed by ConnectomeDB2025; inferred from the human pair; PMID 11735113
3. EGFR (Epidermal growth factor receptor (Fragment)): listed by ConnectomeDB2025; inferred from the human pair; PMID 11228164, 12725245, 9135143
4. ERBB2: listed by ConnectomeDB2025; inferred from the human pair; PMID 12958167
5. ERBB3: listed by ConnectomeDB2025; inferred from the human pair; PMID 8626392
6. ERBB4: listed by ConnectomeDB2025; inferred from the human pair; PMID 9135143